# Glutathione metabolism - Thermogutta terrifontis
KEGG pathway ttf00480
Organism: Thermogutta terrifontis (Prokaryotes > Bacteria > Planctomycetota > Thermogutta)
The steps and any description are KEGG's general ones. This genome's genes are matched to them by orthology.
Class: Metabolism > Metabolism of other amino acids

[Reactions]
* NADP+ => NADPH. 6-Phospho-D-gluconate + NADP+ <=> D-Ribulose 5-phosphate + CO2 + NADPH + H+ (R01528, EC 1.1.1.44). Catalysed by 6-phosphogluconate dehydrogenase: THTE_2631.
* NADP+ => NADPH. beta-D-Glucose 6-phosphate + NADP+ <=> D-Glucono-1,5-lactone 6-phosphate + NADPH + H+ (R02736, EC 1.1.1.363, 1.1.1.49). Catalysed by glucose-6-phosphate 1-dehydrogenase: THTE_1713.
